Tricarboxylic acid cycle in Tsukamurella spumae

Class: Carbohydrate metabolism. Proteins placed by automatic annotation (unreviewed entries).

Sub-pathway: succinyl-CoA from 2-oxoglutarate (dehydrogenase route)
Step 1 of 1: dihydrolipoyllysine-residue succinyltransferase (EC 2.3.1.61); oxoglutarate dehydrogenase (succinyl-transferring) (EC 1.2.4.2). Genes: HF999_09585 (A0A846X0I7)
  N(6)-[(R)-dihydrolipoyl]-L-lysyl-[protein] + succinyl-CoA = N(6)-[(R)-S(8)-succinyldihydrolipoyl]-L-lysyl-[protein] + CoA [RHEA:15213]
  N(6)-[(R)-lipoyl]-L-lysyl-[protein] + 2-oxoglutarate + H(+) = N(6)-[(R)-S(8)-succinyldihydrolipoyl]-L-lysyl-[protein] + CO2 [RHEA:12188]

Sub-pathway: succinate from succinyl-CoA (ligase route)
Step 1 of 1: succinate--CoA ligase (ADP-forming) (EC 6.2.1.5); succinate--CoA ligase (GDP-forming) (EC 6.2.1.4). Genes: sucC (HF999_03600, A0A846WX35), sucD (HF999_03595, A0A846X0H4)
  succinate + ATP + CoA = succinyl-CoA + ADP + phosphate [RHEA:17661]
  GTP + succinate + CoA = succinyl-CoA + GDP + phosphate [RHEA:22120]

Sub-pathway: fumarate from succinate (eukaryal route)
Step 1 of 1: succinate dehydrogenase (EC 1.3.5.1). Genes: HF999_17580 (A0A846X467)
  a quinone + succinate = fumarate + a quinol [RHEA:40523]

Sub-pathway: (S)-malate from fumarate
Step 1 of 1: fumarate hydratase (EC 4.2.1.2). Genes: fumC (HF999_16925, A0A846X625)
  (S)-malate = fumarate + H2O [RHEA:12460]

Sub-pathway: oxaloacetate from (S)-malate (quinone route)
Step 1 of 1: malate dehydrogenase (quinone) (EC 1.1.5.4). Genes: mqo (HF999_10575, A0A846X3N8), mqo (HF999_20015, A0A846X4P0)
  (S)-malate + a quinone = a quinol + oxaloacetate [RHEA:46012]

Sub-pathway: isocitrate from oxaloacetate
Step 1 of 2: citrate synthase (unknown stereospecificity) (EC 2.3.3.16); citrate (Si)-synthase (EC 2.3.3.1). Genes: HF999_07435 (A0A846WYC3), HF999_20245 (A0A846X6J3), HF999_17435 (A0A846X6M8)
  oxaloacetate + acetyl-CoA + H2O = citrate + CoA + H(+) [RHEA:16845]
Step 2 of 2: aconitate hydratase (EC 4.2.1.3); 2-methylisocitrate dehydratase (EC 4.2.1.99). Genes: acnA (HF999_00955, A0A846WXX0)
  citrate = D-threo-isocitrate [RHEA:10336]
  (2S,3R)-3-hydroxybutane-1,2,3-tricarboxylate = 2-methyl-cis-aconitate + H2O [RHEA:17941]

Not placed at a step:
Other members. Genes: HF999_07430 (A0A846WY93), HF999_20210 (A0A846X5H8)
